One subsystem of EMBL GEMs Komagataeibacter hansenii ATCC 23769, a genome-scale metabolic model of Komagataeibacter hansenii ATCC 23769: 3 reactions and 3 genes.
The model file names no subsystems; reactions are grouped by the subsystem or pathway that their identifiers have in BiGG, VMH, KEGG or MetaCyc, so a group may be only a fragment of its pathway.

1. Acyl-CoA dehydrogenase (butanoyl-CoA), EC 1.3.99.2
   Crotonoyl-CoA + H+ + NADH -> Butanoyl-CoA + NAD+  (cytosol)
   Genes: WP_003621533.1 or WP_040512578.1

2. Acyl-CoA dehydrogenase (hexanoyl-CoA), EC 1.3.1.44
   H+ + Trans-Hex-2-enoyl-CoA + NADH -> Hexanoyl-CoA (n-C6:0CoA) + NAD+  (cytosol)
   Genes: WP_003621533.1

3. Fatty acid  CoA ligase  tetradecanoate
   ATP + CoA + Tetradecanoate (n-C14:0) -> AMP + Diphosphate + Tetradecanoyl-CoA (n-C14:0CoA)  (cytosol)
   Genes: WP_040510528.1

Subsystem: Fatty Acid Degradation